DNA replication - Setaria italica (foxtail millet)
KEGG pathway sita03030
Organism: Setaria italica (foxtail millet) (Eukaryotes > Plants > Monocots > Grass family)
Projected from a reference pathway through KEGG orthologs, so not all of it need apply to this organism.
Class: Genetic Information Processing > Replication and repair

[Genes]
* 101782984: single-stranded DNA-binding protein, mitochondrial [K03111]
* 101784259: DNA polymerase I A, chloroplastic [K02335; EC 2.7.7.7]
* 101760461: DNA polymerase I A, chloroplastic [K02335; EC 2.7.7.7]
* 101773875: replication protein A 70 kDa DNA-binding subunit C [K07466]
* 101769391: replication protein A 70 kDa DNA-binding subunit A [K07466]
* 101774060: replication protein A 70 kDa DNA-binding subunit B [K07466]
* 101771789: proliferating cell nuclear antigen [K04802]
* 101781823: DNA replication ATP-dependent helicase/nuclease DNA2 isoform X1 [K10742; EC 5.6.2.3, 3.1.-.-]
* 101757814: flap endonuclease 1-B isoform X1 [K04799; EC 3.1.-.-]
* 101764565: flap endonuclease 1 [K04799; EC 3.1.-.-]
* 101778667: DNA ligase 1 [K10747; EC 6.5.1.1, 6.5.1.6, 6.5.1.7]
* 101761388: DNA polymerase alpha catalytic subunit [K02320; EC 2.7.7.7]
* 101775496: DNA polymerase alpha subunit B [K02321]
* 101778365: DNA primase small subunit [K02684; EC 2.7.7.102]
* 101774297: DNA primase small subunit [K02684; EC 2.7.7.102]
* 101770356: DNA primase small subunit [K02684; EC 2.7.7.102]
* 101767260: probable DNA primase large subunit [K02685]
* 101765223: DNA polymerase delta catalytic subunit [K02327; EC 2.7.7.7]
* 101758255: DNA polymerase delta small subunit [K02328]
* 101752597: protein IWS1 homolog A [K03504]
* 101773431: DNA polymerase delta subunit 4 isoform X2 [K03505]
* 101781643: DNA polymerase delta subunit 4 [K03505]
* 101780569: DNA polymerase epsilon catalytic subunit A [K02324; EC 2.7.7.7]
* 101756279: DNA polymerase epsilon subunit B [K02325; EC 2.7.7.7]
* 101760620: DNA polymerase epsilon subunit 3 [K02326; EC 2.7.7.7]
* 101777809: DNA replication licensing factor MCM2 [K02540; EC 5.6.2.3]
* 101779306: LOW QUALITY PROTEIN: DNA replication licensing factor MCM3 homolog 2 [K02541; EC 5.6.2.3]
* 101760715: DNA replication licensing factor MCM4 [K02212; EC 5.6.2.3]
* 101754382: DNA replication licensing factor MCM5 [K02209; EC 5.6.2.3]
* 101761710: DNA replication licensing factor MCM6 [K02542; EC 5.6.2.3]
* 101770663: DNA replication licensing factor MCM7 [K02210; EC 5.6.2.3]
* 101786380: replication protein A 32 kDa subunit A [K10739]
* 101766440: replication protein A 32 kDa subunit A isoform X2 [K10739]
* 101763151: LOW QUALITY PROTEIN: replication protein A 32 kDa subunit B-like [K10739]
* 101762458: LOW QUALITY PROTEIN: replication protein A 32 kDa subunit C-like [K10739]
* 101767472: replication protein A 14 kDa subunit [K10740]
* 101783898: replication protein A 14 kDa subunit [K10740]
* 101777540: replication factor C subunit 1 [K10754]
* 101771026: replication factor C subunit 4 [K10755]
* 101780069: replication factor C subunit 2 [K10755]
* 101758264: uncharacterized protein LOC101758264 [K10756]
* 101766280: replication factor C subunit 3 [K10756]
* 101753640: replication factor C subunit 5 [K10756]
* 101786406: ribonuclease H2 subunit A [K10743; EC 3.1.26.4]
* 101766032: ribonuclease H2 subunit A [K10743; EC 3.1.26.4]
* 101784643: ribonuclease H2 subunit B [K10744]
* 101759764: ribonuclease H2 subunit C [K10745]
